Organism: Flagellimonas chongwuensis. Proteins placed by automatic annotation (unreviewed entries).

Sub-pathway: 4-methyl-5-(2-phosphoethyl)-thiazole from 5-(2-hydroxyethyl)-4-methylthiazole
Step 1 of 1: hydroxyethylthiazole kinase (EC 2.7.1.50). Genes: thiM (GUA46_16010, A0A850NNA0)
  5-(2-hydroxyethyl)-4-methylthiazole + ATP = 4-methyl-5-(2-phosphooxyethyl)-thiazole + ADP + H(+) [RHEA:24212]

Sub-pathway: thiamine phosphate from 4-amino-2-methyl-5-diphosphomethylpyrimidine and 4-methyl-5-(2-phosphoethyl)-thiazole
Step 1 of 1: thiamine phosphate synthase (EC 2.5.1.3). Genes: thiE (GUA46_16005, A0A850NI52)
  4-methyl-5-(2-phosphooxyethyl)-thiazole + 4-amino-2-methyl-5-(diphosphooxymethyl)pyrimidine + H(+) = thiamine phosphate + diphosphate [RHEA:22328]
  2-[(2R,5Z)-2-carboxy-4-methylthiazol-5(2H)-ylidene]ethyl phosphate + 4-amino-2-methyl-5-(diphosphooxymethyl)pyrimidine + 2 H(+) = thiamine phosphate + CO2 + diphosphate [RHEA:47844]
  2-(2-carboxy-4-methylthiazol-5-yl)ethyl phosphate + 4-amino-2-methyl-5-(diphosphooxymethyl)pyrimidine + 2 H(+) = thiamine phosphate + CO2 + diphosphate [RHEA:47848]

Sub-pathway: thiamine diphosphate from thiamine phosphate
Step 1 of 1: thiamine-phosphate kinase (EC 2.7.4.16). Genes: thiL (GUA46_01385, A0A850NEV6)
  thiamine phosphate + ATP = thiamine diphosphate + ADP [RHEA:15913]

Not placed at a step:
Member: aminopyrimidine aminohydrolase (EC 3.5.99.2). Genes: tenA (GUA46_15995, A0A850NMP4)
  4-amino-5-aminomethyl-2-methylpyrimidine + H2O = 4-amino-5-hydroxymethyl-2-methylpyrimidine + NH4(+) [RHEA:31799]
  thiamine + H2O = 5-(2-hydroxyethyl)-4-methylthiazole + 4-amino-5-hydroxymethyl-2-methylpyrimidine + H(+) [RHEA:17509]

Pathway: thiamine diphosphate biosynthesis (cofactor biosynthesis) in Flagellimonas chongwuensis.
